Thiamine diphosphate biosynthesis in Schleiferilactobacillus shenzhenensis LY-73

Class: Cofactor biosynthesis. Proteins placed by automatic annotation (unreviewed entries).

Member: tRNA uracil 4-sulfurtransferase (EC 2.8.1.4). Genes: thiI (L248_0133, U4TQH5)
  [ThiI sulfur-carrier protein]-S-sulfanyl-L-cysteine + a uridine in tRNA + 2 reduced [2Fe-2S]-[ferredoxin] + ATP + H(+) = [ThiI sulfur-carrier protein]-L-cysteine + a 4-thiouridine in tRNA + 2 oxidized [2Fe-2S]-[ferredoxin] + AMP + diphosphate [RHEA:24176]
  [ThiS sulfur-carrier protein]-C-terminal Gly-Gly-AMP + S-sulfanyl-L-cysteinyl-[cysteine desulfurase] + AH2 = [ThiS sulfur-carrier protein]-C-terminal-Gly-aminoethanethioate + L-cysteinyl-[cysteine desulfurase] + A + AMP + 2 H(+) [RHEA:43340]
